A KEGG organism pathway
Organism: Natrarchaeobaculum aegyptiacum (Prokaryotes > Archaea > Methanobacteriota > Natrarchaeobaculum)
The steps and any description are KEGG's general ones. This genome's genes are matched to them by orthology.

Genes
  B1756_10450: DNA mismatch repair protein MutT [K08311; EC 3.6.1.-]
  B1756_03065: phosphopyruvate hydratase [K01689; EC 4.2.1.11]
  B1756_11235: ribonuclease R [K12573; EC 3.1.13.1]
  B1756_02515: ribonuclease J [K12574; EC 3.1.-.-]
  B1756_00930: molecular chaperone DnaK [K04043]

This pathway is RNA degradation - Natrarchaeobaculum aegyptiacum.
KEGG pathway naj03018
Class: Genetic Information Processing > Folding, sorting and degradation
